Phenylalanine, tyrosine and tryptophan biosynthesis - Hoylesella buccalis
KEGG pathway pbuc00400
Organism: Hoylesella buccalis (Prokaryotes > Bacteria > Bacteroidota > Hoylesella)
Genes are placed on KEGG's reference pathway by orthology. The organism may not use every step.
Class: Metabolism > Amino acid metabolism

[Shikimate pathway, phosphoenolpyruvate + erythrose-4P => chorismate (module M00022, partly present)]
1. Phosphoenolpyruvate + D-Erythrose 4-phosphate => 2-Dehydro-3-deoxy-D-arabino-heptonate 7-phosphate. Reaction R01826. No gene is listed for this step.
2. 2-Dehydro-3-deoxy-D-arabino-heptonate 7-phosphate => 3-Dehydroquinate. 2-Dehydro-3-deoxy-D-arabino-heptonate 7-phosphate <=> 3-Dehydroquinate + Orthophosphate (R03083, EC 4.2.3.4). Catalysed by 3-dehydroquinate synthase: LK429_01760.
3. 3-Dehydroquinate <=> 3-Dehydroshikimate. 3-Dehydroquinate <=> 3-Dehydroshikimate + H2O (R03084, EC 4.2.1.10). Catalysed by 3-dehydroquinate dehydratase II: aroQ (LK429_04010).
4. 3-Dehydroshikimate <=> Shikimate. Reaction R02413. No gene is listed for this step.
5. Shikimate => Shikimate 3-phosphate. ATP + Shikimate <=> ADP + Shikimate 3-phosphate (R02412, EC 2.7.1.71). Catalysed by shikimate kinase: LK429_03560.
6. Shikimate 3-phosphate <=> 5-O-(1-Carboxyvinyl)-3-phosphoshikimate. Phosphoenolpyruvate + Shikimate 3-phosphate <=> Orthophosphate + 5-O-(1-Carboxyvinyl)-3-phosphoshikimate (R03460, EC 2.5.1.19). Catalysed by 3-phosphoshikimate 1-carboxyvinyltransferase: LK429_13155.
7. 5-O-(1-Carboxyvinyl)-3-phosphoshikimate => Chorismate. 5-O-(1-Carboxyvinyl)-3-phosphoshikimate <=> Chorismate + Orthophosphate (R01714, EC 4.2.3.5). Catalysed by chorismate synthase: aroC (LK429_08610).

[Further reactions]
- Chorismate => Anthranilate. Chorismate + Ammonia <=> Anthranilate + Pyruvate + H2O (R00985, EC 4.1.3.27). Catalysed by anthranilate synthase component II: LK429_07675.
- Chorismate => Anthranilate. Chorismate + L-Glutamine <=> Anthranilate + Pyruvate + L-Glutamate (R00986, EC 4.1.3.27). Catalysed by anthranilate synthase component II: LK429_07675.
- Indoleglycerol phosphate <=> L-Tryptophan. L-Serine + Indoleglycerol phosphate <=> L-Tryptophan + D-Glyceraldehyde 3-phosphate + H2O (R02722, EC 4.2.1.20). Catalysed by tryptophan synthase beta chain: LK429_01880.
- Chorismate <=> Prephenate (R01715, EC 5.4.99.5). Catalysed by chorismate mutase: LK429_09440.
- Phenylpyruvate <=> L-Phenylalanine. L-Phenylalanine + 2-Oxoglutarate <=> Phenylpyruvate + L-Glutamate (R00694, EC 2.6.1.1, 2.6.1.9). Catalysed by aspartate aminotransferase: LK429_07460, LK429_11450; histidinol-phosphate aminotransferase: hisC (LK429_08225).
- 3-(4-Hydroxyphenyl)pyruvate <=> L-Tyrosine. L-Tyrosine + 2-Oxoglutarate <=> 3-(4-Hydroxyphenyl)pyruvate + L-Glutamate (R00734, EC 2.6.1.1, 2.6.1.9). Catalysed by aspartate aminotransferase: LK429_07460, LK429_11450; histidinol-phosphate aminotransferase: hisC.
- Indoleglycerol phosphate <=> Indole. Indoleglycerol phosphate <=> Indole + D-Glyceraldehyde 3-phosphate (R02340, EC 4.2.1.20). Catalysed by tryptophan synthase beta chain: LK429_01880.
- Indole => L-Tryptophan. L-Serine + Indole <=> L-Tryptophan + H2O (R00674, EC 4.2.1.20). Catalysed by tryptophan synthase beta chain: LK429_01880.
